Organism: Faunimonas pinastri. Proteins placed by automatic annotation (unreviewed entries).

Sub-pathway: UDP-alpha-D-glucuronate from UDP-alpha-D-glucose
Step 1 of 1: UDP-glucose 6-dehydrogenase (EC 1.1.1.22). Genes: SAMN05216548_10773 (A0A1H9IDC3), SAMN05216548_10884 (A0A1H9JDS1)
  UDP-alpha-D-glucose + 2 NAD(+) + H2O = UDP-alpha-D-glucuronate + 2 NADH + 3 H(+) [RHEA:23596]

Pathway: UDP-alpha-D-glucuronate biosynthesis (nucleotide-sugar biosynthesis) in Faunimonas pinastri.
